alpha-Linolenic acid metabolism in unclassified Bacteroides (metagenomic species pangenome msp_1982)
Subsystem of Gut microbiome atlas model msp_1982, a genome-scale metabolic model of unclassified Bacteroides (metagenomic species pangenome msp_1982). It holds 3 reactions.
The model file names no subsystems; reactions are grouped by the subsystem or pathway that their identifiers have in BiGG, VMH, KEGG or MetaCyc, so a group may be only a fragment of its pathway.

reaction | equation | compartment | EC | gene rule | PMID
rxn07679 | H2O + trans-2-Enoyl-OPC8-CoA => 3-Hydroxy-OPC8-CoA | cytosol | 4.2.1.17, 4.2.1.74 | - | -
rxn07683 | H2O + trans-2-Enoyl-OPC6-CoA => 3-Hydroxy-OPC6-CoA | cytosol | 4.2.1.17, 4.2.1.74 | - | -
rxn07687 | H2O + trans-2-Enoyl-OPC4-CoA => 3-Hydroxy-OPC4-CoA | cytosol | 4.2.1.17, 4.2.1.74 | - | -